Gluconeogenesis in Modicisalibacter ilicicola DSM 19980

Class: Carbohydrate biosynthesis. Proteins placed by automatic annotation (unreviewed entries).

Member: pyruvate, water dikinase (EC 2.7.9.2). Genes: SAMN02745148_01853 (A0A1M4Z4M0)
  pyruvate + ATP + H2O = phosphoenolpyruvate + AMP + phosphate + 2 H(+) [RHEA:11364]
Member: glucose-6-phosphate isomerase (EC 5.3.1.9). Genes: pgi (SAMN02745148_00084, A0A1M4SET7), pgi (SAMN02745148_00612, A0A1M4UFG7)
  alpha-D-glucose 6-phosphate = beta-D-fructose 6-phosphate [RHEA:11816]
Member: triose-phosphate isomerase (EC 5.3.1.1). Genes: tpiA (SAMN02745148_02312, A0A1M5AL83)
  D-glyceraldehyde 3-phosphate = dihydroxyacetone phosphate [RHEA:18585]
Member: phosphoenolpyruvate carboxykinase (ATP) (EC 4.1.1.49). Genes: pckA (SAMN02745148_00227, A0A1M4SU45)
  oxaloacetate + ATP = phosphoenolpyruvate + ADP + CO2 [RHEA:18617]
